# Folate biosynthesis - Corynebacterium auriscanis
KEGG pathway caus00790
Organism: Corynebacterium auriscanis (Prokaryotes > Bacteria > Actinomycetota > Corynebacterium)
Genes are placed on KEGG's reference pathway by orthology. The organism may not use every step.
Only part of this genome's gene assignments is listed here.
Class: Metabolism > Metabolism of cofactors and vitamins

Tetrahydrofolate biosynthesis, GTP => THF (module M00126, complete in this genome)
Step 1: GTP => Formamidopyrimidine nucleoside triphosphate. GTP + H2O <=> Formamidopyrimidine nucleoside triphosphate (R00428, EC 3.5.4.16). Catalysed by GTP cyclohydrolase IA: folE (CAURIC_01920).
Step 2: Formamidopyrimidine nucleoside triphosphate => 2,5-Diaminopyrimidine nucleoside triphosphate. Formamidopyrimidine nucleoside triphosphate + H2O <=> 2,5-Diaminopyrimidine nucleoside triphosphate + Formate (R05046, EC 3.5.4.16). Catalysed by GTP cyclohydrolase IA: folE.
Step 3: 2,5-Diaminopyrimidine nucleoside triphosphate <=> 2,5-Diamino-6-(5'-triphosphoryl-3',4'-trihydroxy-2'-oxopentyl)-amino-4-oxopyrimidine (R05048, EC 3.5.4.16). Catalysed by GTP cyclohydrolase IA: folE.
Step 4: 2,5-Diamino-6-(5'-triphosphoryl-3',4'-trihydroxy-2'-oxopentyl)-amino-4-oxopyrimidine => 7,8-Dihydroneopterin 3'-triphosphate. 7,8-Dihydroneopterin 3'-triphosphate + H2O <=> 2,5-Diamino-6-(5'-triphosphoryl-3',4'-trihydroxy-2'-oxopentyl)-amino-4-oxopyrimidine (R04639, EC 3.5.4.16). Catalysed by GTP cyclohydrolase IA: folE.
Step 5: 7,8-Dihydroneopterin 3'-triphosphate => Dihydroneopterin phosphate. Reaction R04638.
Step 6: Dihydroneopterin phosphate => 7,8-Dihydroneopterin. Reaction R04621.
* Alternative to steps 5-6: 7,8-Dihydroneopterin 3'-triphosphate => 7,8-Dihydroneopterin. 7,8-Dihydroneopterin 3'-triphosphate + 3 H2O <=> 7,8-Dihydroneopterin + 3 Orthophosphate (R04620, EC 3.1.3.1). Catalysed by alkaline phosphatase D: phoD1 (CAURIC_00675), pld (CAURIC_00870), phoD2 (CAURIC_02445).
Step 7: 7,8-Dihydroneopterin => 6-(Hydroxymethyl)-7,8-dihydropterin. 7,8-Dihydroneopterin <=> Glycolaldehyde + 6-(Hydroxymethyl)-7,8-dihydropterin (R03504, EC 4.1.2.25). Catalysed by 7,8-dihydroneopterin aldolase/epimerase/oxygenase: folB (CAURIC_01930).
Step 8: 6-(Hydroxymethyl)-7,8-dihydropterin => 6-Hydroxymethyl-7,8-dihydropterin diphosphate. ATP + 6-(Hydroxymethyl)-7,8-dihydropterin <=> AMP + 6-Hydroxymethyl-7,8-dihydropterin diphosphate (R03503, EC 2.7.6.3). Catalysed by 2-amino-4-hydroxy-6-hydroxymethyldihydropteridine diphosphokinase: sulD (CAURIC_01935).
Step 9: From the product of step 7: 6-(Hydroxymethyl)-7,8-dihydropterin => Dihydropteroate. 6-(Hydroxymethyl)-7,8-dihydropterin + 4-Aminobenzoate <=> Dihydropteroate + H2O (R03066, EC 2.5.1.15). Catalysed by dihydropteroate synthase: folP1 (CAURIC_01925).
Step 10: From the product of step 8: 6-Hydroxymethyl-7,8-dihydropterin diphosphate => Dihydropteroate. 6-Hydroxymethyl-7,8-dihydropterin diphosphate + 4-Aminobenzoate <=> Diphosphate + Dihydropteroate (R03067, EC 2.5.1.15). Catalysed by dihydropteroate synthase: folP1.
Step 11: Dihydropteroate => Dihydrofolate. ATP + Dihydropteroate + L-Glutamate <=> ADP + Orthophosphate + Dihydrofolate (R02237, EC 6.3.2.12, 6.3.2.17). Catalysed by dihydrofolate synthase / folylpolyglutamate synthase: folC (CAURIC_03315).
Step 12: Dihydrofolate <=> Tetrahydrofolate. Tetrahydrofolate + NAD+ <=> Dihydrofolate + NADH + H+ (R00936, EC 1.5.1.3). Catalysed by dihydrofolate reductase: folA (CAURIC_02690). Alternatively: Tetrahydrofolate + NADP+ <=> Dihydrofolate + NADPH + H+ (R00939, EC 1.5.1.3). Catalysed by dihydrofolate reductase: folA.

Further reactions
* GTP => 2,5-Diamino-6-(5-phospho-D-ribosylamino)pyrimidin-4(3H)-one. GTP + 4 H2O <=> Formate + 2,5-Diamino-6-(5-phospho-D-ribosylamino)pyrimidin-4(3H)-one + 2 Orthophosphate (R00425, EC 3.5.4.25). Catalysed by 3,4-dihydroxy 2-butanone 4-phosphate synthase / GTP cyclohydrolase II: ribBA (CAURIC_05515).
* Adenylated molybdopterin => Molybdoenzyme molybdenum cofactor. Adenylated molybdopterin + Molybdate <=> Molybdoenzyme molybdenum cofactor + AMP + H2O (R09735, EC 2.10.1.1). Catalysed by molybdopterin molybdotransferase: moeA (CAURIC_08490).
* 7,8-Dihydroneopterin => 7,8-Dihydroxanthopterin. 7,8-Dihydroneopterin + Oxygen <=> 7,8-Dihydroxanthopterin + Formate + Glycolaldehyde (R11037, EC 1.13.11.81). Catalysed by 7,8-dihydroneopterin aldolase/epimerase/oxygenase: folB.
* 7,8-Dihydroneopterin <=> 7,8-Dihydromonapterin (R11073, EC 5.1.99.8). Catalysed by 7,8-dihydroneopterin aldolase/epimerase/oxygenase: folB.
* Dihydrofolate <=> Folate. Dihydrofolate + NAD+ <=> Folate + NADH + H+ (R02235, EC 1.5.1.3). Catalysed by dihydrofolate reductase: folA.
* Folate => Tetrahydrofolate. Tetrahydrofolate + 2 NAD+ <=> Folate + 2 NADH + 2 H+ (R00937, EC 1.5.1.3). Catalysed by dihydrofolate reductase: folA.
* Tetrahydrofolate <=> THF-L-glutamate. ATP + Tetrahydrofolate + L-Glutamate <=> ADP + Orthophosphate + THF-L-glutamate (R00942, EC 6.3.2.17). Catalysed by dihydrofolate synthase / folylpolyglutamate synthase: folC.
* Folate => Tetrahydrofolate. Tetrahydrofolate + 2 NADP+ <=> Folate + 2 NADPH + 2 H+ (R00940, EC 1.5.1.3). Catalysed by dihydrofolate reductase: folA.
* Dihydrofolate <=> Folate. Dihydrofolate + NADP+ <=> Folate + NADPH + H+ (R02236, EC 1.5.1.3). Catalysed by dihydrofolate reductase: folA.
* 7,8-Dihydrobiopterin => Tetrahydrobiopterin. Tetrahydrobiopterin + NADP+ <=> 7,8-Dihydrobiopterin + NADPH + H+ (R11765, EC 1.5.1.3). Catalysed by dihydrofolate reductase: folA.
* Chorismate => 4-Amino-4-deoxychorismate. Chorismate + L-Glutamine <=> 4-Amino-4-deoxychorismate + L-Glutamate (R01716, EC 2.6.1.85). Catalysed by para-aminobenzoate synthetase component II: pabA (CAURIC_00115); para-aminobenzoate synthetase: trpE1 (CAURIC_00090).
* 4-Amino-4-deoxychorismate => 4-Aminobenzoate. 4-Amino-4-deoxychorismate <=> 4-Aminobenzoate + Pyruvate (R05553, EC 4.1.3.38). Catalysed by 4-amino-4-deoxychorismate lyase: dat (CAURIC_02365).
* THF-polyglutamate <=> THF-polyglutamate. ATP + THF-polyglutamate(n) + L-Glutamate <=> ADP + Orthophosphate + THF-polyglutamate(n+1) (R04241, EC 6.3.2.17). Catalysed by dihydrofolate synthase / folylpolyglutamate synthase: folC.

Modules complete in this genome
* Tetrahydrofolate biosynthesis, GTP => THF (M00126)
